DTDP-L-rhamnose biosynthesis in Bordetella avium 197N

Class: Carbohydrate biosynthesis. Proteins placed by automatic annotation (unreviewed entries).

Member: dTDP-4-dehydrorhamnose 3,5-epimerase (EC 5.1.3.13). Genes: rmlC (BAV0124, Q2L1I1)
  dTDP-4-dehydro-6-deoxy-alpha-D-glucose = dTDP-4-dehydro-beta-L-rhamnose [RHEA:16969]
Member: dTDP-4-dehydrorhamnose reductase (EC 1.1.1.133). Genes: rmlD (BAV0123, Q2L1I5)
  dTDP-beta-L-rhamnose + NADP(+) = dTDP-4-dehydro-beta-L-rhamnose + NADPH + H(+) [RHEA:21796]
